A KEGG organism pathway
Organism: Bradyrhizobium amphicarpaeae (Prokaryotes > Bacteria > Alphaproteobacteria > Bradyrhizobium)
The steps and any description are KEGG's general ones. This genome's genes are matched to them by orthology.

Reaction sequence 1
1. L-Aspartate => 4-Phospho-L-aspartate. ATP + L-Aspartate <=> ADP + 4-Phospho-L-aspartate (R00480, EC 2.7.2.4). Catalysed by aspartate kinase: CIT40_01305.
2. 4-Phospho-L-aspartate => L-Aspartate 4-semialdehyde. L-Aspartate 4-semialdehyde + Orthophosphate + NADP+ <=> 4-Phospho-L-aspartate + NADPH + H+ (R02291, EC 1.2.1.11). Catalysed by aspartate-semialdehyde dehydrogenase: CIT40_15990, CIT40_32965.
3. L-Aspartate 4-semialdehyde => (2S,4S)-4-Hydroxy-2,3,4,5-tetrahydrodipicolinate. L-Aspartate 4-semialdehyde + Pyruvate <=> (2S,4S)-4-Hydroxy-2,3,4,5-tetrahydrodipicolinate + H2O (R10147, EC 4.3.3.7). Catalysed by 4-hydroxy-tetrahydrodipicolinate synthase: CIT40_04585, CIT40_04980, dapA (CIT40_17655), CIT40_18660, dapA (CIT40_25760), CIT40_29265.
4. (2S,4S)-4-Hydroxy-2,3,4,5-tetrahydrodipicolinate => 2,3,4,5-Tetrahydrodipicolinate. 2,3,4,5-Tetrahydrodipicolinate + NAD+ + H2O <=> (2S,4S)-4-Hydroxy-2,3,4,5-tetrahydrodipicolinate + NADH + H+ (R04198, EC 1.17.1.8). Catalysed by 4-hydroxy-tetrahydrodipicolinate reductase: dapB (CIT40_32015). Alternatively: 2,3,4,5-Tetrahydrodipicolinate + NADP+ + H2O <=> (2S,4S)-4-Hydroxy-2,3,4,5-tetrahydrodipicolinate + NADPH + H+ (R04199, EC 1.17.1.8). Catalysed by 4-hydroxy-tetrahydrodipicolinate reductase: dapB.
5. 2,3,4,5-Tetrahydrodipicolinate => N-Succinyl-2-L-amino-6-oxoheptanedioate. Succinyl-CoA + 2,3,4,5-Tetrahydrodipicolinate + H2O <=> CoA + N-Succinyl-2-L-amino-6-oxoheptanedioate (R04365, EC 2.3.1.117). Catalysed by 2,3,4,5-tetrahydropyridine-2,6-dicarboxylate N-succinyltransferase: dapD (CIT40_29480).
6. N-Succinyl-2-L-amino-6-oxoheptanedioate <=> N-Succinyl-LL-2,6-diaminoheptanedioate. N-Succinyl-LL-2,6-diaminoheptanedioate + 2-Oxoglutarate <=> N-Succinyl-2-L-amino-6-oxoheptanedioate + L-Glutamate (R04475, EC 2.6.1.17). Catalysed by acetylornithine/N-succinyldiaminopimelate aminotransferase: CIT40_15655, CIT40_29925; N-succinyldiaminopimelate aminotransferase: CIT40_11825.
7. N-Succinyl-LL-2,6-diaminoheptanedioate => LL-2,6-Diaminoheptanedioate. N-Succinyl-LL-2,6-diaminoheptanedioate + H2O <=> Succinate + LL-2,6-Diaminoheptanedioate (R02734, EC 3.5.1.18). Catalysed by succinyl-diaminopimelate desuccinylase: dapE (CIT40_29490).
8. LL-2,6-Diaminoheptanedioate <=> meso-2,6-Diaminoheptanedioate (R02735, EC 5.1.1.7). Catalysed by diaminopimelate epimerase: dapF (CIT40_00015).
9. meso-2,6-Diaminoheptanedioate => L-Lysine. meso-2,6-Diaminoheptanedioate <=> L-Lysine + CO2 (R00451, EC 4.1.1.20). Catalysed by diaminopimelate decarboxylase: lysA (CIT40_02760).

Further reactions
2-Oxoadipate <=> L-2-Aminoadipate. L-2-Aminoadipate + 2-Oxoglutarate <=> 2-Oxoadipate + L-Glutamate (R01939, EC 2.6.1.39). Catalysed by 2-aminoadipate transaminase: CIT40_07655.
meso-2,6-Diaminoheptanedioate => UDP-N-acetylmuramoyl-L-alanyl-gamma-D-glutamyl-meso-2,6-diaminopimelate. ATP + UDP-N-acetylmuramoyl-L-alanyl-D-glutamate + meso-2,6-Diaminoheptanedioate <=> ADP + Orthophosphate + UDP-N-acetylmuramoyl-L-alanyl-gamma-D-glutamyl-meso-2,6-diaminopimelate (R02788, EC 6.3.2.13). Catalysed by UDP-N-acetylmuramoyl-L-alanyl-D-glutamate--2,6-diaminopimelate ligase: CIT40_24880.
UDP-N-acetylmuramoyl-L-alanyl-gamma-D-glutamyl-meso-2,6-diaminopimelate => UDP-N-acetylmuramoyl-L-alanyl-D-glutamyl-6-carboxy-L-lysyl-D-alanyl-D-alanine. ATP + UDP-N-acetylmuramoyl-L-alanyl-gamma-D-glutamyl-meso-2,6-diaminopimelate + D-Alanyl-D-alanine <=> ADP + Orthophosphate + UDP-N-acetylmuramoyl-L-alanyl-D-glutamyl-6-carboxy-L-lysyl-D-alanyl-D-alanine (R04617, EC 6.3.2.10). Catalysed by UDP-N-acetylmuramoyl-tripeptide--D-alanyl-D-alanine ligase: murF (CIT40_24875).
L-Homoserine <=> L-Aspartate 4-semialdehyde. L-Homoserine + NAD+ <=> L-Aspartate 4-semialdehyde + NADH + H+ (R01773, EC 1.1.1.3). Catalysed by homoserine dehydrogenase: CIT40_14370.
L-Homoserine <=> L-Aspartate 4-semialdehyde. L-Homoserine + NADP+ <=> L-Aspartate 4-semialdehyde + NADPH + H+ (R01775, EC 1.1.1.3). Catalysed by homoserine dehydrogenase: CIT40_14370.

Compounds on the reference map, across all species
Acetyl-CoA; 2-Oxoglutarate; L-Lysine; L-Aspartate; L-Homoserine; 2-Oxoadipate; L-Aspartate 4-semialdehyde; N6-(L-1,3-Dicarboxypropyl)-L-lysine; LL-2,6-Diaminoheptanedioate; meso-2,6-Diaminoheptanedioate; L-2-Aminoadipate; (R)-2-Hydroxybutane-1,2,4-tricarboxylate; 4-Phospho-L-aspartate; L-2-Amino-6-oxoheptanedioate; 2,3,4,5-Tetrahydrodipicolinate; (Z)-But-1-ene-1,2,4-tricarboxylate; L-2-Aminoadipate 6-semialdehyde; N6-Acetyl-LL-2,6-diaminoheptanedioate; N-Succinyl-LL-2,6-diaminoheptanedioate; N-Succinyl-2-L-amino-6-oxoheptanedioate; UDP-N-acetylmuramoyl-L-alanyl-gamma-D-glutamyl-meso-2,6-diaminopimelate; UDP-N-acetylmuramoyl-L-alanyl-D-glutamyl-6-carboxy-L-lysyl-D-alanyl-D-alanine; alpha-Aminoadipoyl-S-acyl enzyme; N-Acetyl-L-2-amino-6-oxopimelate; L-2-Aminoadipate adenylate; Homoisocitrate; L-Pyrrolysine; LysW-gamma-L-alpha-aminoadipate; LysW-gamma-L-alpha-aminoadipyl 6-phosphate; LysW-gamma-L-alpha-aminoadipate 6-semialdehyde; LysW-gamma-L-lysine; (2S,4S)-4-Hydroxy-2,3,4,5-tetrahydrodipicolinate; (2R,3R)-3-Methylornithine; (2R,3R)-3-Methylornithinyl-N6-lysine; (2R,3R)-3-Methylglutamyl-5-semialdehyde-N6-lysine

Name of this pathway: Lysine biosynthesis - Bradyrhizobium amphicarpaeae
KEGG pathway brq00300
Class: Metabolism > Amino acid metabolism

Modules complete in this genome
Lysine biosynthesis, succinyl-DAP pathway, aspartate => lysine (M00016)

Related pathways
Glycolysis / Gluconeogenesis; Citrate cycle (TCA cycle); Alanine, aspartate and glutamate metabolism; Glycine, serine and threonine metabolism; Lysine degradation; Peptidoglycan biosynthesis; Pyruvate metabolism
